Pathway: Exopolysaccharide biosynthesis - Phormidium sp. PBR-2020
KEGG pathway phor00543
Organism: Phormidium sp. PBR-2020 (Prokaryotes > Bacteria > Cyanobacteriota > Phormidium)
Derived from the reference map by orthology, which does not show that the pathway is active here.
Class: Metabolism > Glycan biosynthesis and metabolism

[Genes]
  hpsU (JWS08_07880): hormogonium polysaccharide biosynthesis acetyltransferase HpsU [K03818; EC 2.3.1.-]
  JWS08_21575: undecaprenyl/decaprenyl-phosphate alpha-N-acetylglucosaminyl 1-phosphate transferase [K02851; EC 2.7.8.33, 2.7.8.35]
  cysE (JWS08_19290): serine O-acetyltransferase [K00640; EC 2.3.1.30]
  JWS08_12100: polysaccharide pyruvyl transferase family protein [K16563]
